Organism: Andreprevotia lacus DSM 23236. Proteins placed by automatic annotation (unreviewed entries).

Member: enoyl-[acyl-carrier-protein] reductase (NADH) (EC 1.3.1.9). Genes: SAMN02745857_00959 (A0A1W1XA60), SAMN02745857_01746 (A0A1W1XKM3)
  a 2,3-saturated acyl-[ACP] + NAD(+) = a (2E)-enoyl-[ACP] + NADH + H(+) [RHEA:10240]
Member: beta-ketoacyl-[acyl-carrier-protein] synthase III (EC 2.3.1.180). Genes: fabH (SAMN02745857_03687, A0A1W1XZB1)
  malonyl-[ACP] + acetyl-CoA + H(+) = 3-oxobutanoyl-[ACP] + CO2 + CoA [RHEA:12080]
Member: 3-oxoacyl-[acyl-carrier-protein] reductase (EC 1.1.1.100). Genes: SAMN02745857_03689 (A0A1W1XZC9)
  a (3R)-hydroxyacyl-[ACP] + NADP(+) = a 3-oxoacyl-[ACP] + NADPH + H(+) [RHEA:17397]
Member: beta-ketoacyl-[acyl-carrier-protein] synthase I (EC 2.3.1.41); beta-ketoacyl-[acyl-carrier-protein] synthase II (EC 2.3.1.179). Genes: SAMN02745857_00523 (A0A1W1X3C7), SAMN02745857_03691 (A0A1W1XZ22)
  a fatty acyl-[ACP] + malonyl-[ACP] + H(+) = a 3-oxoacyl-[ACP] + holo-[ACP] + CO2 [RHEA:22836]
  (9Z)-hexadecenoyl-[ACP] + malonyl-[ACP] + H(+) = 3-oxo-(11Z)-octadecenoyl-[ACP] + holo-[ACP] + CO2 [RHEA:55040]
Other members. Genes: SAMN02745857_01836 (A0A1W1XKE3), acpP (SAMN02745857_03690, A0A1W1Y0E8)

Pathway: fatty acid biosynthesis (lipid metabolism) in Andreprevotia lacus DSM 23236.
